A KEGG organism pathway
Organism: Ketobacter alkanivorans (Prokaryotes > Bacteria > other Gammaproteobacteria > Ketobacter)
Genes are placed on KEGG's reference pathway by orthology. The organism may not use every step.

## Reaction sequence 1 (genes listed for only part of it)
1) S,S-Dimethyl-beta-propiothetin => Dimethyl sulfide + 3-Hydroxypropanoate. Reaction R13452. No gene is listed for this step.
2) 3-Hydroxypropanoate <=> 3-Oxopropanoate (R13457). Catalysed by 3-hydroxypropionate dehydrogenase: Kalk_14360.
3) 3-Oxopropanoate => Acetyl-CoA. 3-Oxopropanoate + CoA + NAD+ <=> Acetyl-CoA + CO2 + NADH + H+ (R00705, EC 1.2.1.18, 1.2.1.27). Catalysed by malonate-semialdehyde dehydrogenase (acetylating) / methylmalonate-semialdehyde dehydrogenase: mmsA (Kalk_04950). Alternatively: 3-Oxopropanoate + CoA + NADP+ <=> Acetyl-CoA + CO2 + NADPH + H+ (R00706, EC 1.2.1.18). Catalysed by malonate-semialdehyde dehydrogenase (acetylating) / methylmalonate-semialdehyde dehydrogenase: mmsA.

## Further reactions
  Propenoyl-CoA <=> 3-Hydroxypropionyl-CoA. 3-Hydroxypropionyl-CoA <=> Propenoyl-CoA + H2O (R03045, EC 4.2.1.17). Catalysed by 3-hydroxyacyl-CoA dehydrogenase / enoyl-CoA hydratase / 3-hydroxybutyryl-CoA epimerase: Kalk_19160; 3-hydroxyacyl-CoA dehydrogenase / enoyl-CoA hydratase / 3-hydroxybutyryl-CoA epimerase / enoyl-CoA isomerase: Kalk_03895.
  (R)-Methylmalonyl-CoA <=> Succinyl-CoA (R00833, EC 5.4.99.2). Catalysed by methylmalonyl-CoA mutase: Kalk_00255.
  (Z)-But-2-ene-1,2,3-tricarboxylate <=> (2S,3R)-3-Hydroxybutane-1,2,3-tricarboxylate. (2S,3R)-3-Hydroxybutane-1,2,3-tricarboxylate <=> (Z)-But-2-ene-1,2,3-tricarboxylate + H2O (R04425, EC 4.2.1.99). Catalysed by aconitate hydratase 2 / 2-methylisocitrate dehydratase: acnB (Kalk_01525).
  (2S,3R)-3-Hydroxybutane-1,2,3-tricarboxylate <=> Succinate. (2S,3R)-3-Hydroxybutane-1,2,3-tricarboxylate <=> Pyruvate + Succinate (R00409, EC 4.1.3.30). Catalysed by isocitrate/methylisocitrate lyase: Kalk_15585.
  Propanoyl-CoA <=> Propionyladenylate. Propionyladenylate + CoA <=> AMP + Propanoyl-CoA (R00926, EC 6.2.1.1). Catalysed by acetyl-CoA synthetase: acs (Kalk_10610), acs (Kalk_16015).
  Propionyladenylate <=> Propanoate. ATP + Propanoate <=> Diphosphate + Propionyladenylate (R01354, EC 6.2.1.1). Catalysed by acetyl-CoA synthetase: acs.
  Thiamin diphosphate + 2-Oxobutanoate => 2-(alpha-Hydroxypropyl)thiamine diphosphate. 2-Oxobutanoate + Thiamin diphosphate <=> 2-(alpha-Hydroxypropyl)thiamine diphosphate + CO2 (R10996, EC 1.2.4.4). Catalysed by 2-oxoisovalerate dehydrogenase E1 component subunit alpha: pdhA (Kalk_04720); 2-oxoisovalerate dehydrogenase E1 component subunit beta: Kalk_04725.
  2-(alpha-Hydroxypropyl)thiamine diphosphate + Enzyme N6-(lipoyl)lysine <=> Enzyme N6-(S-propyldihydrolipoyl)lysine + Thiamin diphosphate (R10997, EC 1.2.4.4). Catalysed by 2-oxoisovalerate dehydrogenase E1 component subunit alpha: pdhA; 2-oxoisovalerate dehydrogenase E1 component subunit beta: Kalk_04725.
  Enzyme N6-(S-propyldihydrolipoyl)lysine => Enzyme N6-(dihydrolipoyl)lysine + Propanoyl-CoA. Propanoyl-CoA + Enzyme N6-(dihydrolipoyl)lysine <=> CoA + Enzyme N6-(S-propyldihydrolipoyl)lysine (R10998, EC 2.3.1.168). Catalysed by 2-oxoisovalerate dehydrogenase E2 component (dihydrolipoyl transacylase): Kalk_04730.
  Enzyme N6-(dihydrolipoyl)lysine => Enzyme N6-(lipoyl)lysine. Enzyme N6-(dihydrolipoyl)lysine + NAD+ <=> Enzyme N6-(lipoyl)lysine + NADH + H+ (R07618, EC 1.8.1.4). Catalysed by dihydrolipoyl dehydrogenase: lpdA (Kalk_01940).
  Propenoyl-CoA => Propanoyl-CoA. Propanoyl-CoA + NADP+ <=> Propenoyl-CoA + NADPH + H+ (R00919, EC 1.3.1.-). Catalysed by acrylyl-CoA reductase (NADPH): Kalk_01370.
  Acetyl-CoA => Malonyl-CoA. ATP + Acetyl-CoA + HCO3- <=> ADP + Orthophosphate + Malonyl-CoA (R00742, EC 6.4.1.2). Catalysed by acetyl-CoA carboxylase, biotin carboxylase subunit: accC (Kalk_15430); acetyl-CoA carboxylase carboxyl transferase subunit alpha: Kalk_04510; acetyl-CoA carboxylase carboxyl transferase subunit beta: Kalk_01605; acetyl-CoA carboxylase biotin carboxyl carrier protein: accB (Kalk_15435).
  (S)-Methylmalonate semialdehyde => Propanoyl-CoA. (S)-Methylmalonate semialdehyde + CoA + NAD+ <=> Propanoyl-CoA + CO2 + NADH + H+ (R00935, EC 1.2.1.27). Catalysed by malonate-semialdehyde dehydrogenase (acetylating) / methylmalonate-semialdehyde dehydrogenase: mmsA.
  Succinate <=> Succinyl-CoA. ATP + Succinate + CoA <=> ADP + Orthophosphate + Succinyl-CoA (R00405, EC 6.2.1.5). Catalysed by succinyl-CoA synthetase alpha subunit: Kalk_01930; succinyl-CoA synthetase beta subunit: Kalk_01935.
  Methylglyoxal => Hydroxyacetone. Methylglyoxal + NADPH + H+ <=> Hydroxyacetone + NADP+ (R02528, EC 1.1.1.-). Catalysed by NADP-dependent alcohol dehydrogenase: Kalk_07965.

The pathway described above: Propanoate metabolism - Ketobacter alkanivorans
KEGG pathway kak00640
Class: Metabolism > Carbohydrate metabolism
